# DNA damage response > homologous recombination repair (HR) > Smc5-Smc6 complex > NSE2-SMC5-SMC6 subcomplex > SUMO-ligase component HYP2/NSE2

Organism: Spirodela polyrhiza
Source: MapMan bin assignment (MapMan store resource 545)

Genes assigned to this bin (1):
- spipo18g0014700

Identifier: 14.3.4.1.3
Parent bin: DNA damage response > homologous recombination repair (HR) > Smc5-Smc6 complex > NSE2-SMC5-SMC6 subcomplex
